L-kynurenine degradation in Bradyrhizobium cytisi

Class: Amino-acid degradation. Proteins placed by automatic annotation (unreviewed entries).

Sub-pathway: L-alanine and anthranilate from L-kynurenine
Step 1 of 1: kynureninase (EC 3.7.1.3). Genes: kynU (FXB38_21610, A0A5S4WPG2)
  L-kynurenine + H2O = anthranilate + L-alanine + H(+) [RHEA:16813]
  3-hydroxy-L-kynurenine + H2O = 3-hydroxyanthranilate + L-alanine + H(+) [RHEA:25143]
